Ascorbate and aldarate metabolism - Rhizobium tropici
KEGG pathway rtr00053
Organism: Rhizobium tropici (Prokaryotes > Bacteria > Alphaproteobacteria > Rhizobium)
Derived from the reference map by orthology, which does not show that the pathway is active here.
Class: Metabolism > Carbohydrate metabolism

UDP-GlcA/GalA biosynthesis, UDP-Glc => UDP-GlcA => UDP-GalA (module M00999, complete in this genome)
1) UDP-glucose => UDP-glucuronate. UDP-glucose + H2O + 2 NAD+ <=> UDP-glucuronate + 2 NADH + 2 H+ (R00286, EC 1.1.1.22). Catalysed by UDPglucose 6-dehydrogenase: rkpK (RTCIAT899_CH14000).
2) UDP-glucuronate <=> UDP-D-galacturonate (R01385, EC 5.1.3.6). Catalysed by UDP-glucuronate 4-epimerase: lpsL (RTCIAT899_CH14005).

Further reactions
- L-Gulonate <=> L-Gulono-1,4-lactone. L-Gulono-1,4-lactone + H2O <=> L-Gulonate (R02933, EC 3.1.1.17). Catalysed by gluconolactonase: RTCIAT899_CH03145, RTCIAT899_PC05420, RTCIAT899_PC05735.
- L-Galactose => L-Galactono-1,4-lactone. L-Galactose + NAD+ <=> L-Galactono-1,4-lactone + NADH + H+ (R07675, EC 1.1.1.122). Catalysed by D-threo-aldose 1-dehydrogenase: RTCIAT899_PC07180.
- D-Glucuronolactone <=> D-Glucarate. D-Glucuronolactone + NAD+ + 2 H2O <=> D-Glucarate + NADH + H+ (R02957, EC 1.2.1.3). Catalysed by aldehyde dehydrogenase (NAD+): RTCIAT899_PC00075, RTCIAT899_PC01250, RTCIAT899_PC06200, RTCIAT899_PC08335.
- 5-Dehydro-4-deoxy-D-glucarate <=> 2,5-Dioxopentanoate. 5-Dehydro-4-deoxy-D-glucarate <=> 2,5-Dioxopentanoate + H2O + CO2 (R02279, EC 4.2.1.41). Catalysed by 5-dehydro-4-deoxyglucarate dehydratase: RTCIAT899_PC08860.
- 2,5-Dioxopentanoate <=> 2-Oxoglutarate. 2,5-Dioxopentanoate + NADP+ + H2O <=> 2-Oxoglutarate + NADPH + H+ (R00264, EC 1.2.1.26, 1.2.1.3). Catalysed by aldehyde dehydrogenase (NAD+): RTCIAT899_PC00075, RTCIAT899_PC01250, RTCIAT899_PC06200, RTCIAT899_PC08335; 2,5-dioxopentanoate dehydrogenase: RTCIAT899_CH16030.
- D-Galacturonate => D-Galactaro-1,5-lactone. D-Galacturonate + NAD+ <=> D-Galactaro-1,5-lactone + NADH + H+ (R10841, EC 1.1.1.203). Catalysed by uronate dehydrogenase: RTCIAT899_PC04090.
- L-Arabinonate <=> 2-Dehydro-3-deoxy-L-arabinonate. L-Arabinonate <=> 2-Dehydro-3-deoxy-L-arabinonate + H2O (R02522, EC 4.2.1.25). Catalysed by L-arabonate dehydrase: RTCIAT899_CH13355.
- 3-Dehydro-L-gulonate => 3-Dehydro-L-gulonate 6-phosphate. 3-Dehydro-L-gulonate + ATP <=> 3-Dehydro-L-gulonate 6-phosphate + ADP (R07127, EC 2.7.1.53). Catalysed by L-xylulokinase: RTCIAT899_PC00425, RTCIAT899_PC05605.

Modules complete in this genome
- UDP-GlcA/GalA biosynthesis, UDP-Glc => UDP-GlcA => UDP-GalA (M00999)
